Organism: Candidatus Saccharibacteria bacterium GW2011 GWC2 44 17, genome GCA_001029695.1 (Other_Bacteria); 20 of 21 orthologous groups of one pathway present.

- RpsA, Ribosomal protein S1 (COG0539): UW38_C0001G0945 (AKM80775.1, 356 aa)
- RpsB, Ribosomal protein S2 (COG0052): UW38_C0001G0994 (AKM80824.1, 235 aa)
- RpsC, Ribosomal protein S3 (COG0092): UW38_C0001G0194 (AKM80059.1, 212 aa)
- RpsD, Ribosomal protein S4 or related protein (COG0522): UW38_C0001G0174 (AKM80039.1, 208 aa)
- RpsE, Ribosomal protein S5 (COG0098): UW38_C0001G0183 (AKM80048.1, 194 aa)
- RpsF, Ribosomal protein S6 (COG0360): UW38_C0001G0868 (AKM80707.1, 117 aa)
- RpsG, Ribosomal protein S7 (COG0049): UW38_C0001G0224 (AKM80089.1, 159 aa)
- RpsH, Ribosomal protein S8 (COG0096): UW38_C0001G0186 (AKM80051.1, 133 aa)
- RpsI, Ribosomal protein S9 (COG0103): UW38_C0001G0170 (AKM80035.1, 132 aa)
- RpsJ, Ribosomal protein S10 (COG0051): UW38_C0001G0208 (AKM80073.1, 107 aa)
- RpsK, Ribosomal protein S11 (COG0100): UW38_C0001G0175 (AKM80040.1, 130 aa)
- RpsL, Ribosomal protein S12 (COG0048): UW38_C0001G0225 (AKM80090.1, 137 aa)
- RpsM, Ribosomal protein S13 (COG0099): UW38_C0001G0176 (AKM80041.1, 128 aa)
- RpsN, Ribosomal protein S14 (COG0199): UW38_C0001G0187 (AKM80052.1, 89 aa)
- RpsO, Ribosomal protein S15P/S13E (COG0184): UW38_C0001G0850 (AKM80689.1, 88 aa)
- RpsP, Ribosomal protein S16 (COG0228): UW38_C0001G0338 (AKM80200.1, 116 aa)
- RpsQ, Ribosomal protein S17 (COG0186): UW38_C0001G0191 (AKM80056.1, 92 aa)
- RpsR, Ribosomal protein S18 (COG0238): UW38_C0001G0870 (AKM80709.1, 69 aa)
- RpsS, Ribosomal protein S19 (COG0185): UW38_C0001G0196 (AKM80061.1, 88 aa)
- RpsT, Ribosomal protein S20 (COG0268): UW38_C0001G0844 (AKM80683.1, 133 aa)
Not found in this genome: RpsU (COG0828)

Pathway or system: Ribosome 30S subunit.
